Organism: Phoenicopterus ruber ruber. Proteins placed by automatic annotation (unreviewed entries).

Sub-pathway: (S)-3-hydroxy-3-methylglutaryl-CoA from 3-isovaleryl-CoA
Step 1 of 3: isovaleryl-CoA dehydrogenase (EC 1.3.8.4); short-chain acyl-CoA dehydrogenase (EC 1.3.8.1). Genes: N337_04577 (A0A091UW77)
  3-methylbutanoyl-CoA + oxidized [electron-transfer flavoprotein] + H(+) = 3-methylbut-2-enoyl-CoA + reduced [electron-transfer flavoprotein] [RHEA:12276]
  pentanoyl-CoA + oxidized [electron-transfer flavoprotein] + H(+) = (2E)-pentenoyl-CoA + reduced [electron-transfer flavoprotein] [RHEA:43456]
  butanoyl-CoA + oxidized [electron-transfer flavoprotein] + H(+) = (2E)-butenoyl-CoA + reduced [electron-transfer flavoprotein] [RHEA:24004]
  hexanoyl-CoA + oxidized [electron-transfer flavoprotein] + H(+) = (2E)-hexenoyl-CoA + reduced [electron-transfer flavoprotein] [RHEA:43464]
Step 2 of 3: methylcrotonoyl-CoA carboxylase (EC 6.4.1.4). Genes: N337_09544 (A0A091U9K0), N337_03293 (A0A091UAW4)
  3-methylbut-2-enoyl-CoA + hydrogencarbonate + ATP = 3-methyl-(2E)-glutaconyl-CoA + ADP + phosphate + H(+) [RHEA:13589]

Pathway: L-leucine degradation (amino-acid degradation) in Phoenicopterus ruber ruber.
